Organism: Fusarium fujikuroi IMI 58289. Proteins placed by automatic annotation (unreviewed entries).

Sub-pathway: L-serine from 3-phospho-D-glycerate
Step 1 of 3: phosphoglycerate dehydrogenase (EC 1.1.1.95). Genes: FFUJ_04348 (S0DPE2)
  (2R)-3-phosphoglycerate + NAD(+) = 3-phosphooxypyruvate + NADH + H(+) [RHEA:12641]
Step 1 of 3: phosphoglycerate dehydrogenase (EC 1.1.1.95); 2-oxoglutarate reductase (EC 1.1.1.399). Genes: FFUJ_02453 (S0DSV3)
  (2R)-3-phosphoglycerate + NAD(+) = 3-phosphooxypyruvate + NADH + H(+) [RHEA:12641]
  (R)-2-hydroxyglutarate + NAD(+) = 2-oxoglutarate + NADH + H(+) [RHEA:49612]
Step 2 of 3: phosphoserine transaminase (EC 2.6.1.52). Genes: FFUJ_13445 (S0DXE8)
  O-phospho-L-serine + 2-oxoglutarate = 3-phosphooxypyruvate + L-glutamate [RHEA:14329]
  4-(phosphooxy)-L-threonine + 2-oxoglutarate = (R)-3-hydroxy-2-oxo-4-phosphooxybutanoate + L-glutamate [RHEA:16573]

Not placed at a step:
Other members. Genes: FFUJ_05977 (S0E5L6)

Pathway: L-serine biosynthesis (amino-acid biosynthesis) in Fusarium fujikuroi IMI 58289.
